# KEGG_TRANSLATION_INITIATION_FACTOR_5A

Organism: Populus trichocarpa
Source: PlantGSEA

translation initiation factor 5A

Genes (4):
Potri.006G185000, Potri.010G162800, Potri.018G107300, Potri.008G092000
